L-histidine degradation into L-glutamate in Pelecanus crispus

Class: Amino-acid degradation. Proteins placed by automatic annotation (unreviewed entries).

Sub-pathway: N-formimidoyl-L-glutamate from L-histidine
Step 1 of 3: histidine ammonia-lyase (EC 4.3.1.3). Genes: N334_04661 (A0A091U1K8)
  L-histidine = trans-urocanate + NH4(+) [RHEA:21232]
Step 3 of 3: imidazolonepropionase (EC 3.5.2.7). Genes: N334_04660 (A0A091T345)
  4-imidazolone-5-propanoate + H2O = N-formimidoyl-L-glutamate [RHEA:23660]
